Organism: Desulfosporosinus metallidurans. Proteins placed by automatic annotation (unreviewed entries).

Member: N-acetylglucosaminyldiphosphoundecaprenol N-acetyl-beta-D-mannosaminyltransferase (EC 2.4.1.187). Genes: DSOL_0105 (A0A1Q8R2W4)
  UDP-N-acetyl-alpha-D-mannosamine + N-acetyl-alpha-D-glucosaminyl-di-trans,octa-cis-undecaprenyl diphosphate = N-acetyl-beta-D-mannosaminyl-(1->4)-N-acetyl-alpha-D-glucosaminyl di-trans,octa-cis-undecaprenyl diphosphate + UDP + H(+) [RHEA:16053]

Pathway: teichoic acid biosynthesis (cell wall biogenesis) in Desulfosporosinus metallidurans.
